Glycogen metabolism in Athene cunicularia

Class: Glycan biosynthesis. Proteins placed by automatic annotation (unreviewed entries).

Other members. Genes: PHKB (A0A663M5H1), PHKA2 (A0A663M908), PHKA1 (A0A663MC72)
